One subsystem of Path2Models BMID000000141690, a genome-scale metabolic model of Photorhabdus luminescens subsp. laumondii (strain TT01): 24 reactions and 19 genes.
The model assigns no subsystems; reactions are grouped by the KEGG pathway of their KEGG reaction, so a group may be only a fragment of its pathway. Arrows are two-way because the pipeline did not curate directions.

- H2O + citraconate(2-) <-> D-erythro-3-methylmalate(2-) in the intracellular. R03898 (EC 4.2.1.35), encoded by plu1869 or plu1870 or plu3675 or plu3676.
- NADH(2-) + CO(2) + 2-oxobutanoate <-> D-erythro-3-methylmalate(2-) + NAD(+) in the intracellular. (2R,3S)-3-methylmalate:NAD+ oxidoreductase (EC 1.1.1.85, 1.1.1.n5), encoded by plu3674.
- H(+) + NADH(2-) + (2S)-2-isopropyl-3-oxosuccinate(2-) <-> NAD(+) + (2R,3S)-3-isopropylmalate(2-) in the intracellular. 3-Isopropylmalate:NAD+ oxidoreductase (EC 1.1.1.85), encoded by plu3674.
- (2R,3S)-3-isopropylmalate(2-) <-> 2-isopropylmaleate(2-) + H2O in the intracellular. 3-Isopropylmalate hydro-lyase (EC 4.2.1.33), encoded by plu1869 or plu1870 or plu3675 or plu3676.
- (2S)-2-isopropylmalate(2-) <-> 2-isopropylmaleate(2-) + H2O in the intracellular. 2-Isopropylmalate hydro-lyase (EC 4.2.1.33), encoded by plu1869 or plu1870 or plu3675 or plu3676.
- H(+) + NADH(2-) + NH4(+) + 4-methyl-2-oxopentanoate <-> L-leucine zwitterion + H2O + NAD(+) in the intracellular. L-leucine:NAD+ oxidoreductase (deaminating) (EC 1.4.1.9), encoded by plu1438 or plu3042 or plu4683.
- 4-methyl-2-oxopentanoate + L-glutamate <-> L-leucine zwitterion + 2-oxoglutarate in the intracellular. L-Leucine:2-oxoglutarate aminotransferase (EC 2.6.1.42, 2.6.1.6, 2.6.1.67), encoded by plu1438 or plu3042 or plu4683.
- 3-methyl-2-oxobutanoate + L-glutamate <-> L-valine zwitterion + 2-oxoglutarate in the intracellular. L-Valine:2-oxoglutarate aminotransferase (EC 2.6.1.42, 2.6.1.6), encoded by plu1438 or plu3042 or plu4683 or plu0291 or plu3091.
- 2-oxoglutarate + L-isoleucine zwitterion <-> (S)-3-methyl-2-oxovalerate + L-glutamate in the intracellular. L-Isoleucine:2-oxoglutarate aminotransferase (EC 2.6.1.42, 2.6.1.67), encoded by plu1438 or plu3042 or plu4683.
- H2O + (S)-3-methyl-2-oxovalerate <-> (2R,3R)-2,3-dihydroxy-3-methylpentanoate in the intracellular. (R)-2,3-Dihydroxy-3-methylpentanoate hydro-lyase (EC 4.2.1.9), encoded by plu4682.
- H(+) + (R)-3-hydroxy-3-methyl-2-oxopentanoate + NADPH <-> (2R,3R)-2,3-dihydroxy-3-methylpentanoate + NADP(+) in the intracellular. (R)-2,3-Dihydroxy-3-methylpentanoate:NADP+ oxidoreductase (isomerizing) (EC 1.1.1.86), encoded by plu4668.
- H(+) + 3-hydroxy-3-methyl-2-oxobutanoate + NADPH <-> NADP(+) + 2,3-dihydroxy-3-methylbutanoate in the intracellular. (R)-2,3-Dihydroxy-3-methylbutanoate:NADP+ oxidoreductase (isomerizing) (EC 1.1.1.86), encoded by plu4668.
- 2,3-dihydroxy-3-methylbutanoate <-> H2O + 3-methyl-2-oxobutanoate in the intracellular. 2,3-Dihydroxy-3-methylbutanoate hydro-lyase (EC 4.2.1.9), encoded by plu4682.
- H2O + acetyl-CoA(4-) + 3-methyl-2-oxobutanoate <-> H(+) + CoA + (2S)-2-isopropylmalate(2-) in the intracellular. acetyl-CoA:3-methyl-2-oxobutanoate C-acetyltransferase (thioester-hydrolysing, carboxymethyl-forming) (EC 2.3.3.13, 4.1.3.12), encoded by plu3673.
- 3-methyl-2-oxobutanoate + L-alanine zwitterion <-> L-valine zwitterion + pyruvate in the intracellular. L-Valine:pyruvate aminotransferase (EC 2.6.1.66), encoded by plu0291 or plu3091 or plu1438 or plu3042 or plu4683.
- H(+) + 2-oxobutanoate + pyruvate <-> (S)-2-hydroxy-2-ethyl-3-oxobutanoate + CO(2) in the intracellular. pyruvate:2-oxobutanoate acetaldehydetransferase (decarboxylating) (EC 2.2.1.6, 4.1.3.18), encoded by plu3665 or plu3666 or plu4684 or plu4685.
- (S)-2-hydroxy-2-ethyl-3-oxobutanoate <-> (R)-3-hydroxy-3-methyl-2-oxopentanoate in the intracellular. (S)-2-Aceto-2-hydroxybutanoate:NADP+ oxidoreductase (isomerizing) (EC 1.1.1.86, 5.4.99.3), encoded by plu4668.
- H(+) + 2 pyruvate <-> CO(2) + 2-acetyllactate in the intracellular. pyruvate:pyruvate acetaldehydetransferase (decarboxylating) (EC 2.2.1.6, 4.1.3.18), encoded by plu3665 or plu3666 or plu4684 or plu4685.
- 3-hydroxy-3-methyl-2-oxobutanoate <-> 2-acetyllactate in the intracellular. 2-Acetolactate methylmutase (EC 1.1.1.86, 5.4.99.3), encoded by plu4668.
- H(+) + (2S)-2-isopropyl-3-oxosuccinate(2-) <-> CO(2) + 4-methyl-2-oxopentanoate in the intracellular. R01652 (EC 1.1.1.85), encoded by plu3674.
- H(+) + NADH(2-) + NH4(+) + 3-methyl-2-oxobutanoate <-> L-valine zwitterion + H2O + NAD(+) in the intracellular. L-Valine:NAD+ oxidoreductase(deaminating) (EC 1.4.1.23, 1.4.1.9), encoded by plu0291 or plu1438 or plu3042 or plu3091 or plu4683.
- H2O + L-isoleucine zwitterion + NAD(+) <-> H(+) + NADH(2-) + NH4(+) + (S)-3-methyl-2-oxovalerate in the intracellular. L-Isoleucine:NAD+ oxidoreductase(deaminating) (EC 1.4.1.9), encoded by plu1438 or plu3042 or plu4683.
- NH4(+) + 2-oxobutanoate <-> L-threonine zwitterion in the intracellular. L-threonine ammonia-lyase (2-oxobutanoate-forming) (EC 4.3.1.19), encoded by plu0803 or plu4681.
- H2O + citraconate(2-) <-> D-citramalate(2-) in the intracellular. (R)-2-Methylmalate hydro-lyase (EC 4.2.1.35), encoded by plu1869 or plu1870 or plu3675 or plu3676.

Genes: plu0803, plu4681, plu1438, plu3042, plu4683, plu0291, plu3091, plu1869, plu1870, plu3675, plu3676, plu3674, plu4668, plu3673, plu4682, plu3665, plu3666, plu4684, plu4685

Subsystem: Valine, leucine and isoleucine biosynthesis